One carbon pool by folate - Macrotis lagotis (bilby)
KEGG pathway mlao00670
Organism: Macrotis lagotis (bilby) (Eukaryotes > Animals > Mammals > other Metatheria)
Derived from the reference map by orthology, which does not show that the pathway is active here.
Only part of this genome's gene assignments is listed here.
Class: Metabolism > Metabolism of cofactors and vitamins

Methionine degradation (module M00035, complete in this genome)
(1) L-Methionine => S-Adenosyl-L-methionine. Orthophosphate + Diphosphate + S-Adenosyl-L-methionine <=> ATP + L-Methionine + H2O (R00177, EC 2.5.1.6). Catalysed by S-adenosylmethionine synthetase: MAT2A (141495294), MAT2B (141506059), MAT1A (141520981).
(2) S-Adenosyl-L-methionine => S-Adenosyl-L-homocysteine. S-Adenosyl-L-methionine + DNA cytosine <=> S-Adenosyl-L-homocysteine + 5-Methylcytosine in DNA (R04858, EC 2.1.1.37). Catalysed by DNA (cytosine-5)-methyltransferase 1: 141500272; DNA (cytosine-5)-methyltransferase 3: DNMT3A (141504736).
(3) S-Adenosyl-L-homocysteine => L-Homocysteine. S-Adenosyl-L-homocysteine + H2O <=> Adenosine + L-Homocysteine (R00192, EC 3.13.2.1). Catalysed by adenosylhomocysteinase: AHCYL1 (141488362), AHCYL2 (141492954), AHCY (141505873).
(4) L-Serine + L-Homocysteine => L-Cystathionine. L-Serine + L-Homocysteine <=> L-Cystathionine + H2O (R01290, EC 4.2.1.22). Catalysed by cystathionine beta-synthase: CBS (141506804).

Betaine biosynthesis, choline => betaine (module M00555, complete in this genome)
(1) Choline => Betaine aldehyde. Choline + Acceptor <=> Betaine aldehyde + Reduced acceptor (R01025, EC 1.1.99.1). Catalysed by choline dehydrogenase: CHDH (141496626).
(2) Betaine aldehyde => Betaine. Betaine aldehyde + NAD+ + H2O <=> Betaine + NADH + 2 H+ (R02565, EC 1.2.1.8). Catalysed by aldehyde dehydrogenase family 7 member A1: ALDH7A1 (141502442). Alternatively: Betaine aldehyde + NADP+ + H2O <=> Betaine + NADPH + 2 H+ (R02566, EC 1.2.1.8). Catalysed by aldehyde dehydrogenase family 7 member A1: ALDH7A1.

Betaine metabolism, animals, betaine => glycine (module M00974, complete in this genome)
(1) Betaine => N,N-Dimethylglycine. Betaine + L-Homocysteine <=> N,N-Dimethylglycine + L-Methionine (R02821, EC 2.1.1.5). Catalysed by betaine-homocysteine S-methyltransferase: 141497999.
(2) N,N-Dimethylglycine => Sarcosine. N,N-Dimethylglycine + Tetrahydrofolate + Electron-transferring flavoprotein <=> Sarcosine + 5,10-Methylenetetrahydrofolate + Reduced electron-transferring flavoprotein (R01565, EC 1.5.8.4). Catalysed by dimethylglycine dehydrogenase: DMGDH (141502164).
(3) Sarcosine => Glycine. Sarcosine + Tetrahydrofolate + Electron-transferring flavoprotein <=> Glycine + 5,10-Methylenetetrahydrofolate + Reduced electron-transferring flavoprotein (R00611, EC 1.5.8.3). Catalysed by sarcosine dehydrogenase: SARDH (141505183).

C1-unit interconversion, eukaryotes (module M00141, partly present)
(1) Tetrahydrofolate <=> 5,10-Methylenetetrahydrofolate. 5,10-Methylenetetrahydrofolate + Glycine + H2O <=> Tetrahydrofolate + L-Serine (R00945, EC 2.1.2.1). Catalysed by glycine hydroxymethyltransferase: SHMT1 (141502746), SHMT2 (141515059).
(2) 5,10-Methylenetetrahydrofolate <=> 5,10-Methenyltetrahydrofolate. Reaction R01220 or R01218.
(3) 5,10-Methenyltetrahydrofolate <=> 10-Formyltetrahydrofolate. Reaction R01655.
(4) 10-Formyltetrahydrofolate <=> Tetrahydrofolate. Tetrahydrofolate + Formate + ATP <=> ADP + Orthophosphate + 10-Formyltetrahydrofolate (R00943, EC 6.3.4.3). Catalysed by monofunctional C1-tetrahydrofolate synthase, mitochondrial: MTHFD1L (141488086).

Further reactions
* L-Cystathionine => L-Cysteine. L-Cystathionine + H2O <=> L-Cysteine + Ammonia + 2-Oxobutanoate (R01001, EC 4.4.1.1). Catalysed by cystathionine gamma-lyase: CTH (141512339).
* 5-Methyltetrahydrofolate <=> Tetrahydrofolate. 5-Methyltetrahydrofolate + L-Homocysteine <=> Tetrahydrofolate + L-Methionine (R00946, EC 2.1.1.13). Catalysed by 5-methyltetrahydrofolate--homocysteine methyltransferase: MTR (141513268).
* Tetrahydrofolate <=> 5,10-Methylenetetrahydrofolate. [Protein]-S8-aminomethyldihydrolipoyllysine + Tetrahydrofolate <=> Dihydrolipoylprotein + 5,10-Methylenetetrahydrofolate + Ammonia (R04125, EC 2.1.2.10). Catalysed by glycine cleavage system T protein (aminomethyltransferase): AMT (141495980).
* 5,10-Methylenetetrahydrofolate => 5-Methyltetrahydrofolate. 5-Methyltetrahydrofolate + NADP+ <=> 5,10-Methylenetetrahydrofolate + NADPH + H+ (R01224, EC 1.5.1.53). Catalysed by methylenetetrahydrofolate reductase (NADPH): MTHFR (141509141).
* 5,10-Methylenetetrahydrofolate <=> Dihydrofolate. dUMP + 5,10-Methylenetetrahydrofolate <=> Dihydrofolate + dTMP (R02101, EC 2.1.1.45). Catalysed by thymidylate synthase: TYMS (141501999).
* Dihydrofolate <=> Tetrahydrofolate. Tetrahydrofolate + NAD+ <=> Dihydrofolate + NADH + H+ (R00936, EC 1.5.1.3). Catalysed by dihydrofolate reductase: DHFR (141498529).
* Dihydrofolate <=> Tetrahydrofolate. Tetrahydrofolate + NADP+ <=> Dihydrofolate + NADPH + H+ (R00939, EC 1.5.1.3). Catalysed by dihydrofolate reductase: DHFR.
* 5,10-Methenyltetrahydrofolate => Folinic acid. Folinic acid <=> 5,10-Methenyltetrahydrofolate + H2O (R02300, EC 2.1.2.10). Catalysed by glycine cleavage system T protein (aminomethyltransferase): AMT.
* Folinic acid => 5,10-Methenyltetrahydrofolate. ATP + Folinic acid + H+ <=> ADP + Orthophosphate + 5,10-Methenyltetrahydrofolate (R02301, EC 6.3.3.2). Catalysed by 5-formyltetrahydrofolate cyclo-ligase: MTHFS (141521451).
* 5,10-Methenyltetrahydrofolate <=> 5-Formiminotetrahydrofolate. 5-Formiminotetrahydrofolate + H+ <=> 5,10-Methenyltetrahydrofolate + Ammonia (R02302, EC 4.3.1.4). Catalysed by glutamate formiminotransferase / formiminotetrahydrofolate cyclodeaminase: FTCD (141489152).
* 5-Formiminotetrahydrofolate <=> Tetrahydrofolate. 5-Formiminotetrahydrofolate + L-Glutamate <=> Tetrahydrofolate + N-Formimino-L-glutamate (R02287, EC 2.1.2.5). Catalysed by glutamate formiminotransferase / formiminotetrahydrofolate cyclodeaminase: FTCD.
* 5,10-Methenyltetrahydrofolate => Tetrahydrofolate. 5'-Phosphoribosylglycinamide + 5,10-Methenyltetrahydrofolate + H2O <=> 5'-Phosphoribosyl-N-formylglycinamide + Tetrahydrofolate (R04326, EC 2.1.2.2). Catalysed by phosphoribosylamine--glycine ligase / phosphoribosylglycinamide formyltransferase / phosphoribosylformylglycinamidine cyclo-ligase: GART (141506885).
* Folinic acid => Tetrahydrofolate. Folinic acid + L-Glutamate <=> Tetrahydrofolate + N-Formyl-L-glutamate (R03189, EC 2.1.2.5). Catalysed by glutamate formiminotransferase / formiminotetrahydrofolate cyclodeaminase: FTCD.
* 10-Formyltetrahydrofolate <=> Tetrahydrofolate. 10-Formyltetrahydrofolate + 5'-Phosphoribosylglycinamide <=> Tetrahydrofolate + 5'-Phosphoribosyl-N-formylglycinamide (R04325, EC 2.1.2.2). Catalysed by phosphoribosylamine--glycine ligase / phosphoribosylglycinamide formyltransferase / phosphoribosylformylglycinamidine cyclo-ligase: GART.
* 10-Formyltetrahydrofolate <=> Tetrahydrofolate. 10-Formyltetrahydrofolate + 1-(5'-Phosphoribosyl)-5-amino-4-imidazolecarboxamide <=> Tetrahydrofolate + 1-(5'-Phosphoribosyl)-5-formamido-4-imidazolecarboxamide (R04560, EC 2.1.2.3). Catalysed by phosphoribosylaminoimidazolecarboxamide formyltransferase / IMP cyclohydrolase: ATIC (141490974).
* Glycine + S-Adenosyl-L-methionine => Sarcosine + S-Adenosyl-L-homocysteine. S-Adenosyl-L-methionine + Glycine <=> S-Adenosyl-L-homocysteine + Sarcosine (R00367, EC 2.1.1.20). Catalysed by glycine N-methyltransferase: GNMT (141523638).
* L-Homocysteine => L-Methionine. S-Methyl-L-methionine + L-Homocysteine <=> 2 L-Methionine (R11063, EC 2.1.1.10). Catalysed by homocysteine S-methyltransferase: BHMT2 (141502165).
* Folate => Tetrahydrofolate. Tetrahydrofolate + 2 NAD+ <=> Folate + 2 NADH + 2 H+ (R00937, EC 1.5.1.3). Catalysed by dihydrofolate reductase: DHFR.
* Folate => Tetrahydrofolate. Tetrahydrofolate + 2 NADP+ <=> Folate + 2 NADPH + 2 H+ (R00940, EC 1.5.1.3). Catalysed by dihydrofolate reductase: DHFR.
* Folate <=> Dihydrofolate. Dihydrofolate + NAD+ <=> Folate + NADH + H+ (R02235, EC 1.5.1.3). Catalysed by dihydrofolate reductase: DHFR.
* Folate <=> Dihydrofolate. Dihydrofolate + NADP+ <=> Folate + NADPH + H+ (R02236, EC 1.5.1.3). Catalysed by dihydrofolate reductase: DHFR.

Other genes on the map
* GLDC (141495776): glycine cleavage system P protein (glycine dehydrogenase) [K00281; EC 1.4.4.2]
* DLD (141493062): dihydrolipoyl dehydrogenase [K00382; EC 1.8.1.4]

Modules complete in this genome
* Methionine degradation (M00035)
* Cysteine biosynthesis, homocysteine + serine => cysteine (M00338)
* Betaine biosynthesis, choline => betaine (M00555)
* Glycine cleavage system (M00621)
* Betaine metabolism, animals, betaine => glycine (M00974)
